Organism: Streptomyces afghaniensis 772. Proteins placed by automatic annotation (unreviewed entries).

Other members. Genes: STAFG_6281 (S4MM40)

Pathway: prephenate biosynthesis (metabolic intermediate biosynthesis) in Streptomyces afghaniensis 772.
